Alpha-ribazole biosynthesis in Billgrantia pellis

Class: Nucleoside biosynthesis. Proteins placed by automatic annotation (unreviewed entries).

Sub-pathway: alpha-ribazole from 5,6-dimethylbenzimidazole
Step 1 of 2: nicotinate-nucleotide--dimethylbenzimidazole phosphoribosyltransferase (EC 2.4.2.21). Genes: cobT (F0A17_00390, A0A7V7G3M7)
  5,6-dimethylbenzimidazole + nicotinate beta-D-ribonucleotide = alpha-ribazole 5'-phosphate + nicotinate + H(+) [RHEA:11196]
